Organism: Thermosinus thermophiluss DSM 23256. Proteins placed by automatic annotation (unreviewed entries).

Member: molybdopterin molybdotransferase (EC 2.10.1.1). Genes: SAMN05660235_02086 (A0A1G7MBI1), SAMN05660235_02087 (A0A1G7MDD8), SAMN05660235_02461 (A0A1G7NAH8), SAMN05660235_03021 (A0A1G7PPF3)
  adenylyl-molybdopterin + molybdate = Mo-molybdopterin + AMP + H(+) [RHEA:35047]
Member: GTP 3',8-cyclase (EC 4.1.99.22). Genes: moaA (SAMN05660235_02090, A0A1G7MBP1)
  GTP + AH2 + S-adenosyl-L-methionine = (8S)-3',8-cyclo-7,8-dihydroguanosine 5'-triphosphate + 5'-deoxyadenosine + L-methionine + A + H(+) [RHEA:49576]
Member: cyclic pyranopterin monophosphate synthase (EC 4.6.1.17). Genes: moaC (SAMN05660235_02083, A0A1G7MBI0)
  (8S)-3',8-cyclo-7,8-dihydroguanosine 5'-triphosphate = cyclic pyranopterin phosphate + diphosphate [RHEA:49580]
Other members. Genes: SAMN05660235_02081 (A0A1G7MCY7)

Pathway: molybdopterin biosynthesis (cofactor biosynthesis) in Thermosinus thermophiluss DSM 23256.
